Pyridoxine 5'-phosphate biosynthesis in Actinokineospora iranica

Class: Cofactor biosynthesis. Proteins placed by automatic annotation (unreviewed entries).

Sub-pathway: pyridoxine 5'-phosphate from D-erythrose 4-phosphate
Step 3 of 5: phosphoserine transaminase (EC 2.6.1.52). Genes: serC (SAMN05216174_109144, A0A1G6TJ15)
  4-(phosphooxy)-L-threonine + 2-oxoglutarate = (R)-3-hydroxy-2-oxo-4-phosphooxybutanoate + L-glutamate [RHEA:16573]
  O-phospho-L-serine + 2-oxoglutarate = 3-phosphooxypyruvate + L-glutamate [RHEA:14329]
